Nitrogen metabolism in Streptomyces sp HPH0547
Subsystem of AGORA2 Streptomyces sp HPH0547, a genome-scale metabolic model of Streptomyces sp HPH0547, version 2.01. It holds 3 reactions and 4 genes.

- Cyanate + proton + Bicarbonate <-> Carbamate + Carbon dioxide in the cytosol. Cyanate C-N-lyase, encoded by HMPREF1486_RS21770.
- Nicotinamide adenine dinucleotide - reduced + 2 Nitric oxide + 2 O2 -> proton + Nicotinamide adenine dinucleotide + 2 Nitrate in the cytosol. nitric oxide dioxygenase (EC 1.14.12.17), encoded by HMPREF1486_RS06205 or (HMPREF1486_RS18830 or HMPREF1486_RS25780).
- Nicotinamide adenine dinucleotide phosphate - reduced + 2 Nitric oxide + 2 O2 -> proton + Nicotinamide adenine dinucleotide phosphate + 2 Nitrate in the cytosol. nitric oxide dioxygenase (EC 1.14.12.17), encoded by HMPREF1486_RS06205 or (HMPREF1486_RS18830 or HMPREF1486_RS25780).

Genes: HMPREF1486_RS21770, HMPREF1486_RS06205, HMPREF1486_RS18830, HMPREF1486_RS25780